Organism: Carica papaya
Source: MapMan bin assignment (PLAZA 5.0)

ATPase component SYD/BRM/MINU (2):
Cpa.g.sc11.24, Cpa.g.sc16.94

Component SWI3 (8):
Cpa.g.c40216 Cpa.g.sc26.13 Cpa.g.sc4.159 Cpa.g.sc4.161 Cpa.g.sc62.137 Cpa.g.sc64.124 Cpa.g.sc64.126 Cpa.g.sc64.127

Component SWP73 (2):
Cpa.g.sc13.130 Cpa.g.sc171.24

Component ARP7 (1):
Cpa.g.sc114.30

Component BSH (2):
Cpa.g.c44700 Cpa.g.sc146.8

MapMan bin: Chromatin organisation > nucleosome remodeling > SWI/SNF chromatin remodeling complexes > core modules
Identifier: 12.4.1.1
Parent bin: Chromatin organisation > nucleosome remodeling > SWI/SNF chromatin remodeling complexes
Child terms with annotated genes: Chromatin organisation > nucleosome remodeling > SWI/SNF chromatin remodeling complexes > core modules > ATPase component SYD/BRM/MINU (2); Chromatin organisation > nucleosome remodeling > SWI/SNF chromatin remodeling complexes > core modules > component SWI3 (8); Chromatin organisation > nucleosome remodeling > SWI/SNF chromatin remodeling complexes > core modules > component SWP73 (2); Chromatin organisation > nucleosome remodeling > SWI/SNF chromatin remodeling complexes > core modules > component ARP7 (1); Chromatin organisation > nucleosome remodeling > SWI/SNF chromatin remodeling complexes > core modules > component BSH (2)
